STING pathway in Kawasaki-like disease and COVID-19
Organism: Pan troglodytes. WikiPathways WP4961.
This pathway was inferred from Homo sapiens pathway WP4961.gpml (WP4961_r137993) with a 94.0% conversion rate.
Classified as: pattern recognition receptor mediated signaling pathway; Kawasaki disease; acetylsalicylic acid drug pathway; disease pathway; vitamin D signaling pathway; COVID-19

Triggering of the STING pathway by foreign DNA or damaged mitochondrial DNA can activate multiple downstream responses.  
The STING pathway is relevant to Kawasaki-like disease in COVID-19.

How the pathway is wired (the order is not curated; it follows the arrows of the diagram):
1. Intravenous immunoglobulins binds FCGR2A
2. FCGR2A -| IKBKE:TBK1 complex
3. IKBKE:TBK1 complex -> IRF3 {P}
4. IKBKE:TBK1 complex -> CHUK:IKBKB {P}:IKBKG complex
5. IRF3 {P} => IRF3 {P} [nucleus]
6. IRF3 {P} [nucleus] drives transcription or translation of IFNB1 [nucleus]
7. Angiotensin II -> STING1 [endoplasmic reticulum]
8. STING1 [endoplasmic reticulum] -> IKBKE:TBK1 complex
9. STING1 [endoplasmic reticulum] -> NLRP3
10. STING1 [endoplasmic reticulum] -> ITPR1
11. NLRP3 -> IL1B
12. ITPR1 -> [Calcium release]
13. [Calcium release] -> GSDMD
14. GSDMD -> [Pyroptosis]
15. [Pyroptosis] -> F3
16. Cytosolic DNA (viral DNA and damaged mtDNA) binds CGAS
17. CGAS -> cGAMP (inhibited by Vitamin D3)
18. cGAMP -> STING1 [endoplasmic reticulum]
19. Aspirin -| CGAS
20. NLRX1 -| STING1 [endoplasmic reticulum]
21. RELA:NFKBIA:REL:NFKB1:NFKBIE complex modifies RELA:NFKBIA {P}:REL:NFKB1:NFKBIE {P} complex (stimulated by CHUK:IKBKB {P}:IKBKG complex)
22. RELA:NFKBIA {P}:REL:NFKB1:NFKBIE {P} complex => NFKBIA:NFKBIE complex
23. RELA:NFKBIA {P}:REL:NFKB1:NFKBIE {P} complex => RELA:REL:NFKB1 complex
24. NFKBIA:NFKBIE complex => degradation
25. RELA:REL:NFKB1 complex drives transcription or translation of Cytokines [nucleus]

Members (21): F3, CHUK, IKBKE, IL1B, GSDMD, IFNB1, ITPR1, FCGR2A, NLRP3, TBK1, NLRX1, STING1, IRF3, CGAS, IKBKB, IKBKG, RELA, NFKBIA, REL, NFKB1, NFKBIE

Compounds: Angiotensin II, Aspirin, Vitamin D3, cGAMP

Linked pathways: Calcium release; Pyroptosis
Diagram labels: Nucleus
References:
- Berthelot JM et al. (2020) Kawasaki-like diseases and thrombotic coagulopathy in COVID-19: delayed over-activation of the STING pathway? Emerg Microbes Infect. PMID 32574107